Na+-translocating Fd:NADH oxidoreductase in Tepidimonas taiwanensis LMG 22826

Genome GCF_020162115.1 (Betaproteobacteria); 1 of 6 orthologous groups present.

- RnfB, Na+-translocating ferredoxin:NAD+ oxidoreductase RNF, RnfB subunit (COG2878; EC 7.2.1.2): LCC91_RS05505 (WP_082668388.1, 246 aa)
  2 reduced [2Fe-2S]-[ferredoxin] + Na(+)(in) + NAD(+) + H(+) = 2 oxidized [2Fe-2S]-[ferredoxin] + Na(+)(out) + NADH
Not found in this genome: RnfA (COG4657), RnfC (COG4656), RnfD (COG4658), RnfE (COG4660), RnfG (COG4659)
